A KEGG organism pathway
Organism: Marinobacter flavimaris (Prokaryotes > Bacteria > other Gammaproteobacteria > Marinobacter)
The steps and any description are KEGG's general ones. This genome's genes are matched to them by orthology.
Only part of this genome's gene assignments is listed here.

[Reactions]
Selenate => Adenylyl selenate. ATP + Selenate <=> Diphosphate + Adenylyl selenate (R04929, EC 2.7.7.4). Catalysed by sulfate adenylyltransferase subunit 1: cysN (ACGK9W_07510), cysN (ACGK9W_10200); sulfate adenylyltransferase subunit 2: cysD (ACGK9W_07505), cysD (ACGK9W_10195).
L-Selenocystathionine => Selenohomocysteine. L-Selenocystathionine + H2O <=> Selenohomocysteine + Ammonia + Pyruvate (R04941, EC 4.4.1.13). Catalysed by cysteine-S-conjugate beta-lyase: ACGK9W_15925.
Selenohomocysteine => L-Selenomethionine. Selenohomocysteine + 5-Methyltetrahydropteroyltri-L-glutamate <=> L-Selenomethionine + Tetrahydropteroyltri-L-glutamate (R09365, EC 2.1.1.13, 2.1.1.14). Catalysed by 5-methyltetrahydrofolate--homocysteine methyltransferase: metH (ACGK9W_06810); 5-methyltetrahydropteroyltriglutamate--homocysteine methyltransferase: metE (ACGK9W_20965).
L-Selenomethionine => Selenomethionyl-tRNA(Met). ATP + L-Selenomethionine + tRNA(Met) <=> AMP + Diphosphate + Selenomethionyl-tRNA(Met) (R04773, EC 6.1.1.10). Catalysed by methionyl-tRNA synthetase: metG (ACGK9W_03875).
Selenite => Hydrogen selenide. Hydrogen selenide + 3 NADP+ + 3 H2O <=> Selenite + 3 NADPH + 5 H+ (R03596, EC 1.8.1.9). Catalysed by thioredoxin reductase (NADPH): trxB (ACGK9W_07945).
Methylselenic acid => Methaneselenol. 2 NADPH + 2 H+ + Methylselenic acid <=> 2 NADP+ + 2 H2O + Methaneselenol (R09372, EC 1.8.1.9). Catalysed by thioredoxin reductase (NADPH): trxB.

Name of this pathway: Selenocompound metabolism - Marinobacter flavimaris
KEGG pathway mfli00450
Class: Metabolism > Metabolism of other amino acids
